A KEGG organism pathway
Organism: Olsenella sp. oral taxon 807 (Prokaryotes > Bacteria > Actinomycetota > Olsenella)
Genes are placed on KEGG's reference pathway by orthology. The organism may not use every step.

Genes:
* ADJ70_06145: D-alanine--D-alanine ligase [K01921; EC 6.3.2.4]
* ADJ70_06975: alanine racemase [K01775; EC 5.1.1.1]
* ADJ70_10060: UDP-N-acetylmuramoylalanyl-D-glutamyl-2,6-diaminopimelate--D-alanyl-D-alanine ligase [K01929; EC 6.3.2.10]
* ADJ70_10065: phospho-N-acetylmuramoyl-pentapeptide-transferase [K01000; EC 2.7.8.13]
* ADJ70_10080: UDP-diphospho-muramoylpentapeptide beta-N-acetylglucosaminyltransferase [K02563; EC 2.4.1.227]

The pathway described above: Vancomycin resistance - Olsenella sp. oral taxon 807
KEGG pathway olo01502
Class: Human Diseases > Drug resistance: antimicrobial
